Path2Models BMID000000140317: Retinol metabolism
Organism: Equus caballus
23 reactions and 49 genes.
The model assigns no subsystems; reactions are grouped by the KEGG pathway of their KEGG reaction, so a group may be only a fragment of its pathway. Arrows are two-way because the pipeline did not curate directions.

reaction | equation | compartment | EC | gene rule | PMID
MNXR941_i: beta-Carotene:oxygen 15,15'-oxidoreductase (bond-cleaving) | 2 retinal ⇌ dioxygen + all-trans-beta-carotene | intracellular | 1.13.11.63, 1.14.99.36 | BCO1 | -
MNXR7226_i: Retinal:oxygen oxidoreductase | H2O + dioxygen + retinal ⇌ H(+) + hydrogen peroxide + retinoate | intracellular | 1.2.3.1, 1.2.3.11 | AOX4 or AOX1 or LOC100146423 or ALDH1A2 or ALDH1A1 | -
MNXR4570_i: retinal:NAD+ oxidoreductase | H2O + retinal + NAD(+) ⇌ 2 H(+) + NADH(2-) + retinoate | intracellular | 1.2.1.36 | ALDH1A2 or ALDH1A1 or AOX4 or AOX1 or LOC100146423 | -
MNXR4592_i: retinol:NAD+ oxidoreductase | H(+) + NADH(2-) + retinal ⇌ all-trans-retinol + NAD(+) | intracellular | 1.1.1.1, 1.1.1.105 | ADH1S or ADH1E or LOC100052445 or LOC100052505 or RDH8 or RDH10 or LOC100061740 or RDH11 or RDH12 or DHRS9 or DHRS4 or DHRS3 or HSD17B6 or SDR16C5 or TRAK2 | -
MNXR9969_i: 11-cis-retinol:NAD+ oxidoreductase | H(+) + NADH(2-) + 11-cis-retinal ⇌ NAD(+) + 11-cis-retinol | intracellular | 1.1.1.1, 1.1.1.105, 1.1.1.315 | RDH5 or RDH11 | -
MNXR11499_i: 11-cis-retinol: NADP+ oxidoreductase | H(+) + 11-cis-retinal + NADPH ⇌ NADP(+) + 11-cis-retinol | intracellular | 1.1.1.-, 1.1.1.300 | RDH5 or RDH11 | -
MNXR14240_i: all-trans-retinyl ester acylhydrolase, 11-cis-retinol forming | retinyl ester + H2O ⇌ fatty acid anion + 11-cis-retinol | intracellular | 3.1.1.64 | RPE65 | -
MNXR12654_i: Palmitoyl-CoA:retinol O-acyltransferase | 11-cis-retinol + palmitoyl-CoA ⇌ CoA + 11-cis-retinyl palmitate | intracellular | 2.3.1.76 | AWAT2 | -
MNXR60761_i: phosphatidylcholine:retinol O-acyltransferase | 11-cis-retinyl palmitate + 2-acylglycerophosphocholine ⇌ Palmitoylphosphatidylcholine + 11-cis-retinol | intracellular | 2.3.1.135 | LRAT | -
MNXR4595_i: R08383 | H(+) + 9-cis-retinal + NADPH ⇌ 9-cis-retinol + NADP(+) | intracellular | 1.1.1.-, 1.1.1.105, 1.1.1.300, 1.1.1.315 | RDH5 or RDH11 or RDH12 or DHRS4 | -
MNXR60764_i: R08392 | H2O + NADP(+) + all-trans-4-Hydroxyretinoic acid ⇌ H(+) + dioxygen + retinoate + NADPH | intracellular | 1.14.14.1 | CYP26B1 or CYP26A1 or CYP26C1 or CYP3A93 or CYP3A89 or CYP3A94 or CYP3A95 or CYP1A2 or CYP1A1 or CYP2C92 or CYP2C113 or CYP2C114 or CYP2B46 or CYP2C23 or LOC100146413 | -
MNXR60762_i: R08390 | H2O + NADP(+) + all-trans-18-Hydroxyretinoic acid ⇌ H(+) + dioxygen + retinoate + NADPH | intracellular | 1.14.14.1 | CYP26B1 or CYP26A1 or CYP26C1 or CYP3A93 or CYP3A89 or CYP3A94 or CYP3A95 or CYP1A1 or LOC100064020 or CYP2C92 or CYP2C113 or CYP2C114 or CYP2B46 or CYP2C23 or LOC100146413 | -
MNXR60763_i: R08391 | H2O + NADP(+) + all-trans-5,6-Epoxyretinoic acid ⇌ H(+) + dioxygen + retinoate + NADPH | intracellular | 1.14.14.1 | CYP2B46 or LOC100146413 or CYP3A93 or CYP3A89 or CYP3A94 or CYP3A95 | -
MNXR46053_i: retinal:oxygen oxidoreductase | H2O + 9-cis-retinal + dioxygen ⇌ H(+) + hydrogen peroxide + 9-cis-Retinoic acid | intracellular | 1.2.3.11 | AOX4 or AOX1 or LOC100146423 | -
MNXR58224_i: retinal:NAD+ oxidoreductase | H2O + 9-cis-retinal + NAD(+) ⇌ H(+) + H(+) + NADH(2-) + 9-cis-Retinoic acid | intracellular | 1.2.1.36 | ALDH1A2 or ALDH1A1 | -
MNXR4594_i: 9-cis-retinol:NAD+ oxidoreductase | H(+) + NADH(2-) + 9-cis-retinal ⇌ 9-cis-retinol + NAD(+) | intracellular | 1.1.1.-, 1.1.1.1, 1.1.1.105, 1.1.1.315 | RDH5 or RDH11 or RDH12 | -
MNXR56019_i: R02902 | UDP + retinoyl glucuronide ⇌ retinoate + UDP-alpha-D-glucuronate(3-) | intracellular | 2.4.1.17 | LOC100065342 or LOC100066444 or LOC100066472 or 100068122 or LOC100068176 or LOC100146977 | -
MNXR4593_i: retinol: NADP+ oxidoreductase | H(+) + retinal + NADPH ⇌ all-trans-retinol + NADP(+) | intracellular | 1.1.1.-, 1.1.1.105, 1.1.1.300 | LOC100052445 or LOC100052505 or RDH8 or RDH10 or LOC100061740 or RDH11 or RDH12 or DHRS9 or DHRS4 or DHRS3 or ADH1S or ADH1E or HSD17B6 or TRAK2 | -
MNXR59663_i: Phosphatidylcholine:retinol-(cellular-retinol-binding-protein) O-acyltransferase | retinyl ester + 2-acylglycerophosphocholine ⇌ a 1,2-diacyl-sn-glycero-3-phosphocholine + all-trans-retinol | intracellular | 2.3.1.135 | LRAT | -
MNXR57213_i: all-trans-13,14-dihydroretinol:acceptor 13,14-oxidoreductas | AH2 + all-trans-retinol ⇌ all-trans-13,14-dihydroretinol + an oxidized electron acceptor | intracellular | 1.3.99.23 | RETSAT | -
MNXR7825_i: Acyl-CoA:retinol O-acyltransferase | all-trans-retinol + acyl-CoA ⇌ CoA + retinyl ester | intracellular | 2.3.1.76 | AWAT2 | -
MNXR5428_i: Palmitoyl-CoA:retinol O-acyltransferase | all-trans-retinol + palmitoyl-CoA ⇌ CoA + all-trans-retinyl palmitate | intracellular | 2.3.1.76 | AWAT2 | -
MNXR6164_i: retinyl-palmitate palmitohydrolase | H2O + all-trans-retinyl palmitate ⇌ H(+) + palmitate + all-trans-retinol | intracellular | 3.1.1.-, 3.1.1.1, 3.1.1.13, 3.1.1.21, 3.1.1.3, 3.1.1.64 | PNPLA4 | -